Gluconeogenesis in Reticulomyxa filosa

Class: Carbohydrate biosynthesis. Proteins placed by automatic annotation (unreviewed entries).

Member: triose-phosphate isomerase (EC 5.3.1.1). Genes: RFI_01552 (X6PBL3)
  D-glyceraldehyde 3-phosphate = dihydroxyacetone phosphate [RHEA:18585]
Member: phosphoenolpyruvate carboxykinase (ATP) (EC 4.1.1.49). Genes: RFI_40071 (X6L7V9), RFI_16395 (X6N694)
  oxaloacetate + ATP = phosphoenolpyruvate + ADP + CO2 [RHEA:18617]
